Pathway: Fatty acid biosynthesis - Solanum pennellii
KEGG pathway spen00061
Organism: Solanum pennellii (Eukaryotes > Plants > Eudicots > Nightshade family)
Derived from the reference map by orthology, which does not show that the pathway is active here.
Class: Metabolism > Lipid metabolism

Fatty acid biosynthesis, elongation (module M00083, complete in this genome)
Step 1: Acetyl-[acyl-carrier protein] + Malonyl-[acyl-carrier protein] => Acetoacetyl-[acp]. Acetyl-[acyl-carrier protein] + Malonyl-[acyl-carrier protein] <=> Acetoacetyl-[acp] + CO2 + Acyl-carrier protein (R04355, EC 2.3.1.179). Catalysed by 3-oxoacyl-[acyl-carrier-protein] synthase II: 107011406, 107014971, 107025916, 107026565, 107026955, 107028617, 114075205.
Step 2: Acetoacetyl-[acp] <=> (3R)-3-Hydroxybutanoyl-[acyl-carrier protein]. (3R)-3-Hydroxybutanoyl-[acyl-carrier protein] + NADP+ <=> Acetoacetyl-[acp] + NADPH + H+ (R04533, EC 1.1.1.100). Catalysed by 3-oxoacyl-[acyl-carrier protein] reductase: 107019027, 107021005, 107021538, 107023596, 107027060.
Step 3: (3R)-3-Hydroxybutanoyl-[acyl-carrier protein] <=> But-2-enoyl-[acyl-carrier protein]. (3R)-3-Hydroxybutanoyl-[acyl-carrier protein] <=> But-2-enoyl-[acyl-carrier protein] + H2O (R04428, EC 4.2.1.59). Catalysed by 3-hydroxyacyl-[acyl-carrier-protein] dehydratase: 107026610.
Step 4: But-2-enoyl-[acyl-carrier protein] <=> Butyryl-[acp]. Butyryl-[acp] + NAD+ <=> But-2-enoyl-[acyl-carrier protein] + NADH + H+ (R04429, EC 1.3.1.9). Catalysed by enoyl-[acyl-carrier protein] reductase I: 107002777, 107008304. Alternatively: Butyryl-[acp] + NADP+ <=> But-2-enoyl-[acyl-carrier protein] + NADPH + H+ (R04430, EC 1.3.1.10, 1.3.1.-). Catalysed by enoyl-[acyl-carrier protein] reductase I: 107002777, 107008304; mitochondrial enoyl-[acyl-carrier protein] reductase / trans-2-enoyl-CoA reductase: 107002927, 107004307, 107005794.
Step 5: Butyryl-[acp] + Malonyl-[acyl-carrier protein] => 3-Oxohexanoyl-[acp]. Butyryl-[acp] + Malonyl-[acyl-carrier protein] <=> 3-Oxohexanoyl-[acp] + CO2 + Acyl-carrier protein (R04952, EC 2.3.1.179). Catalysed by 3-oxoacyl-[acyl-carrier-protein] synthase II: 107011406, 107014971, 107025916, 107026565, 107026955, 107028617, 114075205.
Step 6: 3-Oxohexanoyl-[acp] <=> (3R)-3-Hydroxyhexanoyl-[acyl-carrier protein]. (3R)-3-Hydroxyhexanoyl-[acyl-carrier protein] + NADP+ <=> 3-Oxohexanoyl-[acp] + NADPH + H+ (R04953, EC 1.1.1.100). Catalysed by 3-oxoacyl-[acyl-carrier protein] reductase: 107019027, 107021005, 107021538, 107023596, 107027060.
Step 7: (3R)-3-Hydroxyhexanoyl-[acyl-carrier protein] <=> trans-Hex-2-enoyl-[acp]. (3R)-3-Hydroxyhexanoyl-[acyl-carrier protein] <=> trans-Hex-2-enoyl-[acp] + H2O (R04954, EC 4.2.1.59). Catalysed by 3-hydroxyacyl-[acyl-carrier-protein] dehydratase: 107026610.
Step 8: trans-Hex-2-enoyl-[acp] <=> Hexanoyl-[acp]. Hexanoyl-[acp] + NAD+ <=> trans-Hex-2-enoyl-[acp] + NADH + H+ (R04955, EC 1.3.1.9). Catalysed by enoyl-[acyl-carrier protein] reductase I: 107002777, 107008304. Alternatively: Hexanoyl-[acp] + NADP+ <=> trans-Hex-2-enoyl-[acp] + NADPH + H+ (R04956, EC 1.3.1.10, 1.3.1.-). Catalysed by enoyl-[acyl-carrier protein] reductase I: 107002777, 107008304; mitochondrial enoyl-[acyl-carrier protein] reductase / trans-2-enoyl-CoA reductase: 107002927, 107004307, 107005794.
Step 9: Hexanoyl-[acp] + Malonyl-[acyl-carrier protein] => 3-Oxooctanoyl-[acp]. Hexanoyl-[acp] + Malonyl-[acyl-carrier protein] <=> 3-Oxooctanoyl-[acp] + CO2 + Acyl-carrier protein (R04957, EC 2.3.1.179). Catalysed by 3-oxoacyl-[acyl-carrier-protein] synthase II: 107011406, 107014971, 107025916, 107026565, 107026955, 107028617, 114075205.
Step 10: 3-Oxooctanoyl-[acp] <=> (3R)-3-Hydroxyoctanoyl-[acyl-carrier protein]. (3R)-3-Hydroxyoctanoyl-[acyl-carrier protein] + NADP+ <=> 3-Oxooctanoyl-[acp] + NADPH + H+ (R04536, EC 1.1.1.100). Catalysed by 3-oxoacyl-[acyl-carrier protein] reductase: 107019027, 107021005, 107021538, 107023596, 107027060.
Step 11: (3R)-3-Hydroxyoctanoyl-[acyl-carrier protein] <=> trans-Oct-2-enoyl-[acp]. (3R)-3-Hydroxyoctanoyl-[acyl-carrier protein] <=> trans-Oct-2-enoyl-[acp] + H2O (R04537, EC 4.2.1.59). Catalysed by 3-hydroxyacyl-[acyl-carrier-protein] dehydratase: 107026610.
Step 12: trans-Oct-2-enoyl-[acp] <=> Octanoyl-[acp]. Octanoyl-[acp] + NAD+ <=> trans-Oct-2-enoyl-[acp] + NADH + H+ (R04958, EC 1.3.1.9). Catalysed by enoyl-[acyl-carrier protein] reductase I: 107002777, 107008304. Alternatively: Octanoyl-[acp] + NADP+ <=> trans-Oct-2-enoyl-[acp] + NADPH + H+ (R04959, EC 1.3.1.10, 1.3.1.-). Catalysed by enoyl-[acyl-carrier protein] reductase I: 107002777, 107008304; mitochondrial enoyl-[acyl-carrier protein] reductase / trans-2-enoyl-CoA reductase: 107002927, 107004307, 107005794.
Step 13: Octanoyl-[acp] + Malonyl-[acyl-carrier protein] => 3-Oxodecanoyl-[acp]. Octanoyl-[acp] + Malonyl-[acyl-carrier protein] <=> 3-Oxodecanoyl-[acp] + CO2 + Acyl-carrier protein (R04960, EC 2.3.1.179). Catalysed by 3-oxoacyl-[acyl-carrier-protein] synthase II: 107011406, 107014971, 107025916, 107026565, 107026955, 107028617, 114075205.
Step 14: 3-Oxodecanoyl-[acp] <=> (3R)-3-Hydroxydecanoyl-[acyl-carrier protein]. (3R)-3-Hydroxydecanoyl-[acyl-carrier protein] + NADP+ <=> 3-Oxodecanoyl-[acp] + NADPH (R04534, EC 1.1.1.100). Catalysed by 3-oxoacyl-[acyl-carrier protein] reductase: 107019027, 107021005, 107021538, 107023596, 107027060.
Step 15: (3R)-3-Hydroxydecanoyl-[acyl-carrier protein] <=> trans-Dec-2-enoyl-[acp]. (3R)-3-Hydroxydecanoyl-[acyl-carrier protein] <=> trans-Dec-2-enoyl-[acp] + H2O (R04535, EC 4.2.1.59). Catalysed by 3-hydroxyacyl-[acyl-carrier-protein] dehydratase: 107026610.
Step 16: trans-Dec-2-enoyl-[acp] <=> Decanoyl-[acp]. Decanoyl-[acp] + NAD+ <=> trans-Dec-2-enoyl-[acp] + NADH + H+ (R04961, EC 1.3.1.9). Catalysed by enoyl-[acyl-carrier protein] reductase I: 107002777, 107008304. Alternatively: Decanoyl-[acp] + NADP+ <=> trans-Dec-2-enoyl-[acp] + NADPH + H+ (R04962, EC 1.3.1.10, 1.3.1.-). Catalysed by enoyl-[acyl-carrier protein] reductase I: 107002777, 107008304; mitochondrial enoyl-[acyl-carrier protein] reductase / trans-2-enoyl-CoA reductase: 107002927, 107004307, 107005794.
Step 17: Decanoyl-[acp] + Malonyl-[acyl-carrier protein] => 3-Oxododecanoyl-[acp]. Decanoyl-[acp] + Malonyl-[acyl-carrier protein] <=> 3-Oxododecanoyl-[acp] + CO2 + Acyl-carrier protein (R04963, EC 2.3.1.179). Catalysed by 3-oxoacyl-[acyl-carrier-protein] synthase II: 107011406, 107014971, 107025916, 107026565, 107026955, 107028617, 114075205.
Step 18: 3-Oxododecanoyl-[acp] <=> (3R)-3-Hydroxydodecanoyl-[acyl-carrier protein]. (3R)-3-Hydroxydodecanoyl-[acyl-carrier protein] + NADP+ <=> 3-Oxododecanoyl-[acp] + NADPH + H+ (R04964, EC 1.1.1.100). Catalysed by 3-oxoacyl-[acyl-carrier protein] reductase: 107019027, 107021005, 107021538, 107023596, 107027060.
Step 19: (3R)-3-Hydroxydodecanoyl-[acyl-carrier protein] <=> trans-Dodec-2-enoyl-[acp]. (3R)-3-Hydroxydodecanoyl-[acyl-carrier protein] <=> trans-Dodec-2-enoyl-[acp] + H2O (R04965, EC 4.2.1.59). Catalysed by 3-hydroxyacyl-[acyl-carrier-protein] dehydratase: 107026610.
Step 20: trans-Dodec-2-enoyl-[acp] <=> Dodecanoyl-[acyl-carrier protein]. Dodecanoyl-[acyl-carrier protein] + NAD+ <=> trans-Dodec-2-enoyl-[acp] + NADH + H+ (R04724, EC 1.3.1.9). Catalysed by enoyl-[acyl-carrier protein] reductase I: 107002777, 107008304. Alternatively: Dodecanoyl-[acyl-carrier protein] + NADP+ <=> trans-Dodec-2-enoyl-[acp] + NADPH + H+ (R04725, EC 1.3.1.10, 1.3.1.-). Catalysed by enoyl-[acyl-carrier protein] reductase I: 107002777, 107008304; mitochondrial enoyl-[acyl-carrier protein] reductase / trans-2-enoyl-CoA reductase: 107002927, 107004307, 107005794.
Step 21: Dodecanoyl-[acyl-carrier protein] + Malonyl-[acyl-carrier protein] => 3-Oxotetradecanoyl-[acp]. Dodecanoyl-[acyl-carrier protein] + Malonyl-[acyl-carrier protein] <=> 3-Oxotetradecanoyl-[acp] + CO2 + Acyl-carrier protein (R04726, EC 2.3.1.179). Catalysed by 3-oxoacyl-[acyl-carrier-protein] synthase II: 107011406, 107014971, 107025916, 107026565, 107026955, 107028617, 114075205.
Step 22: 3-Oxotetradecanoyl-[acp] <=> (3R)-3-Hydroxytetradecanoyl-[acyl-carrier protein]. (3R)-3-Hydroxytetradecanoyl-[acyl-carrier protein] + NADP+ <=> 3-Oxotetradecanoyl-[acp] + NADPH + H+ (R04566, EC 1.1.1.100). Catalysed by 3-oxoacyl-[acyl-carrier protein] reductase: 107019027, 107021005, 107021538, 107023596, 107027060.
Step 23: (3R)-3-Hydroxytetradecanoyl-[acyl-carrier protein] <=> trans-Tetradec-2-enoyl-[acp]. (3R)-3-Hydroxytetradecanoyl-[acyl-carrier protein] <=> trans-Tetradec-2-enoyl-[acp] + H2O (R04568, EC 4.2.1.59). Catalysed by 3-hydroxyacyl-[acyl-carrier-protein] dehydratase: 107026610.
Step 24: trans-Tetradec-2-enoyl-[acp] <=> Tetradecanoyl-[acp]. Tetradecanoyl-[acp] + NAD+ <=> trans-Tetradec-2-enoyl-[acp] + NADH + H+ (R04966, EC 1.3.1.9). Catalysed by enoyl-[acyl-carrier protein] reductase I: 107002777, 107008304. Alternatively: Tetradecanoyl-[acp] + NADP+ <=> trans-Tetradec-2-enoyl-[acp] + NADPH + H+ (R04967, EC 1.3.1.10, 1.3.1.-). Catalysed by enoyl-[acyl-carrier protein] reductase I: 107002777, 107008304; mitochondrial enoyl-[acyl-carrier protein] reductase / trans-2-enoyl-CoA reductase: 107002927, 107004307, 107005794.
Step 25: Tetradecanoyl-[acp] + Malonyl-[acyl-carrier protein] => 3-Oxohexadecanoyl-[acp]. Tetradecanoyl-[acp] + Malonyl-[acyl-carrier protein] <=> 3-Oxohexadecanoyl-[acp] + CO2 + Acyl-carrier protein (R04968, EC 2.3.1.179). Catalysed by 3-oxoacyl-[acyl-carrier-protein] synthase II: 107011406, 107014971, 107025916, 107026565, 107026955, 107028617, 114075205.
Step 26: 3-Oxohexadecanoyl-[acp] <=> (3R)-3-Hydroxypalmitoyl-[acyl-carrier protein]. (3R)-3-Hydroxypalmitoyl-[acyl-carrier protein] + NADP+ <=> 3-Oxohexadecanoyl-[acp] + NADPH + H+ (R04543, EC 1.1.1.100). Catalysed by 3-oxoacyl-[acyl-carrier protein] reductase: 107019027, 107021005, 107021538, 107023596, 107027060.
Step 27: (3R)-3-Hydroxypalmitoyl-[acyl-carrier protein] <=> trans-Hexadec-2-enoyl-[acp]. (3R)-3-Hydroxypalmitoyl-[acyl-carrier protein] <=> trans-Hexadec-2-enoyl-[acp] + H2O (R04544, EC 4.2.1.59). Catalysed by 3-hydroxyacyl-[acyl-carrier-protein] dehydratase: 107026610.
Step 28: trans-Hexadec-2-enoyl-[acp] <=> Hexadecanoyl-[acp]. Hexadecanoyl-[acp] + NAD+ <=> trans-Hexadec-2-enoyl-[acp] + NADH + H+ (R04969, EC 1.3.1.9). Catalysed by enoyl-[acyl-carrier protein] reductase I: 107002777, 107008304. Alternatively: Hexadecanoyl-[acp] + NADP+ <=> trans-Hexadec-2-enoyl-[acp] + NADPH + H+ (R04970, EC 1.3.1.10, 1.3.1.-). Catalysed by enoyl-[acyl-carrier protein] reductase I: 107002777, 107008304; mitochondrial enoyl-[acyl-carrier protein] reductase / trans-2-enoyl-CoA reductase: 107002927, 107004307, 107005794.

Fatty acid biosynthesis, initiation (module M00082, complete in this genome)
Step 1: Acetyl-CoA <=> Malonyl-CoA. ATP + Acetyl-CoA + HCO3- <=> ADP + Orthophosphate + Malonyl-CoA (R00742, EC 6.4.1.2). Catalysed by acetyl-CoA carboxylase, biotin carboxylase subunit: 107007097; acetyl-CoA carboxylase carboxyl transferase subunit alpha: 107004153, 107031151; acetyl-CoA carboxylase carboxyl transferase subunit beta: accD (34925940); acetyl-CoA carboxylase biotin carboxyl carrier protein: 107020347, 107021008; acetyl-CoA carboxylase / biotin carboxylase 1: 107006004.
Step 2: Malonyl-CoA => Malonyl-[acyl-carrier protein]. Malonyl-CoA + Acyl-carrier protein <=> CoA + Malonyl-[acyl-carrier protein] (R01626, EC 2.3.1.39). Catalysed by [acyl-carrier-protein] S-malonyltransferase: 107008127.
Step 3: From the substrate of step 1: Acetyl-CoA => Acetyl-[acyl-carrier protein]. Reaction R01624. No gene is listed for this step.
Step 4: Acetyl-[acyl-carrier protein] + Malonyl-[acyl-carrier protein] => Acetoacetyl-[acp]. Reaction R04355 (107011406, 107014971, 107025916, 107026565, 107026955, 107028617, 114075205), as in step 1 of module M00083.
- Alternative to steps 3-4: Acetyl-CoA + Malonyl-[acyl-carrier protein] => Acetoacetyl-[acp]. Acetyl-CoA + Malonyl-[acyl-carrier protein] <=> Acetoacetyl-[acp] + CoA + CO2 (R10707, EC 2.3.1.180). Catalysed by 3-oxoacyl-[acyl-carrier-protein] synthase III: 107014754, 107026917.

Further reactions
- Hexadecanoic acid => Palmitoyl-CoA. ATP + Hexadecanoic acid + CoA <=> AMP + Palmitoyl-CoA + Diphosphate (R01280, EC 6.2.1.3). Catalysed by long-chain-fatty-acid---CoA ligase: 107002128, 107004496, 107004729, 107005444, 107007730, 107007842, 107025841, 107027345, 107028602, 107029290, 107031114.
- Acyl-[acyl-carrier protein] + Malonyl-[acyl-carrier protein] => 3-Oxoacyl-[acyl-carrier protein]. Acyl-[acyl-carrier protein] + Malonyl-[acyl-carrier protein] <=> 3-Oxoacyl-[acyl-carrier protein] + CO2 + Acyl-carrier protein (R02768, EC 2.3.1.179). Catalysed by 3-oxoacyl-[acyl-carrier-protein] synthase II: 107011406, 107014971, 107025916, 107026565, 107026955, 107028617, 114075205.
- 3-Oxoacyl-[acyl-carrier protein] <=> (3R)-3-Hydroxyacyl-[acyl-carrier protein]. (3R)-3-Hydroxyacyl-[acyl-carrier protein] + NADP+ <=> 3-Oxoacyl-[acyl-carrier protein] + NADPH + H+ (R02767, EC 1.1.1.100). Catalysed by 3-oxoacyl-[acyl-carrier protein] reductase: 107019027, 107021005, 107021538, 107023596, 107027060.
- (3R)-3-Hydroxyacyl-[acyl-carrier protein] <=> trans-2,3-Dehydroacyl-[acyl-carrier protein]. (3R)-3-Hydroxyacyl-[acyl-carrier protein] <=> trans-2,3-Dehydroacyl-[acyl-carrier protein] + H2O (R10208, EC 4.2.1.59). Catalysed by 3-hydroxyacyl-[acyl-carrier-protein] dehydratase: 107026610.
- trans-2,3-Dehydroacyl-[acyl-carrier protein] <=> Acyl-[acyl-carrier protein]. Acyl-[acyl-carrier protein] + NAD+ <=> trans-2,3-Dehydroacyl-[acyl-carrier protein] + NADH + H+ (R01403, EC 1.3.1.9). Catalysed by enoyl-[acyl-carrier protein] reductase I: 107002777, 107008304.
- trans-2,3-Dehydroacyl-[acyl-carrier protein] <=> Acyl-[acyl-carrier protein]. Acyl-[acyl-carrier protein] + NADP+ <=> trans-2,3-Dehydroacyl-[acyl-carrier protein] + NADPH + H+ (R01404, EC 1.3.1.10, 1.3.1.-). Catalysed by enoyl-[acyl-carrier protein] reductase I: 107002777, 107008304; mitochondrial enoyl-[acyl-carrier protein] reductase / trans-2-enoyl-CoA reductase: 107002927, 107004307, 107005794.
- Hexadecanoyl-[acp] + Malonyl-[acyl-carrier protein] => 3-Oxostearoyl-[acp]. Hexadecanoyl-[acp] + Malonyl-[acyl-carrier protein] <=> 3-Oxostearoyl-[acp] + Acyl-carrier protein + CO2 (R07762, EC 2.3.1.179). Catalysed by 3-oxoacyl-[acyl-carrier-protein] synthase II: 107011406, 107014971, 107025916, 107026565, 107026955, 107028617, 114075205.
- 3-Oxostearoyl-[acp] <=> (3R)-3-Hydroxyoctadecanoyl-[acyl-carrier protein]. 3-Oxostearoyl-[acp] + NADPH + H+ <=> (3R)-3-Hydroxyoctadecanoyl-[acyl-carrier protein] + NADP+ (R07763, EC 1.1.1.100). Catalysed by 3-oxoacyl-[acyl-carrier protein] reductase: 107019027, 107021005, 107021538, 107023596, 107027060.
- (3R)-3-Hydroxyoctadecanoyl-[acyl-carrier protein] <=> (2E)-Octadecenoyl-[acp]. (3R)-3-Hydroxyoctadecanoyl-[acyl-carrier protein] <=> (2E)-Octadecenoyl-[acp] + H2O (R07764, EC 2.3.1.-, 4.2.1.-). Catalysed by 3-hydroxyacyl-[acyl-carrier-protein] dehydratase: 107026610.
- (2E)-Octadecenoyl-[acp] <=> Octadecanoyl-[acyl-carrier protein]. (2E)-Octadecenoyl-[acp] + NADH + H+ <=> Octadecanoyl-[acyl-carrier protein] + NAD+ (R07765, EC 1.3.1.9). Catalysed by enoyl-[acyl-carrier protein] reductase I: 107002777, 107008304.
- Octadecanoyl-[acyl-carrier protein] => Oleoyl-[acyl-carrier protein]. Octadecanoyl-[acyl-carrier protein] + 2 Reduced ferredoxin + Oxygen + 2 H+ <=> Oleoyl-[acyl-carrier protein] + 2 Oxidized ferredoxin + 2 H2O (R03370, EC 1.14.19.2). Catalysed by acyl-[acyl-carrier protein] desaturase: 107003146, 107015175, 107021602, 107021829, 107021885, 107022377, 107023206, 107031287.
- Oleoyl-[acyl-carrier protein] => (9Z)-Octadecenoic acid. Oleoyl-[acyl-carrier protein] + H2O <=> Acyl-carrier protein + (9Z)-Octadecenoic acid (R02814, EC 3.1.2.14). Catalysed by fatty acyl-ACP thioesterase A: 107023696.
- Octadecanoyl-[acyl-carrier protein] => Octadecanoic acid. Octadecanoyl-[acyl-carrier protein] + H2O <=> Acyl-carrier protein + Octadecanoic acid (R08163, EC 3.1.2.14). Catalysed by fatty acyl-ACP thioesterase A: 107023696.
- Octanoyl-[acp] => Octanoic acid. Octanoyl-[acp] + H2O <=> Acyl-carrier protein + Octanoic acid (R08157, EC 3.1.2.21). Catalysed by fatty acyl-ACP thioesterase B: 107007182, 107013824.
- Decanoyl-[acp] => Decanoic acid. Decanoyl-[acp] + H2O <=> Acyl-carrier protein + Decanoic acid (R08158, EC 3.1.2.21). Catalysed by fatty acyl-ACP thioesterase B: 107007182, 107013824.
- Dodecanoyl-[acyl-carrier protein] => Dodecanoic acid. Dodecanoyl-[acyl-carrier protein] + H2O <=> Acyl-carrier protein + Dodecanoic acid (R04014, EC 3.1.2.14, 3.1.2.21). Catalysed by fatty acyl-ACP thioesterase B: 107007182, 107013824.
- Tetradecanoyl-[acp] => Tetradecanoic acid. Tetradecanoyl-[acp] + H2O <=> Acyl-carrier protein + Tetradecanoic acid (R08159, EC 3.1.2.14). Catalysed by fatty acyl-ACP thioesterase B: 107007182, 107013824.
- Hexadecanoyl-[acp] => Hexadecanoic acid. Hexadecanoyl-[acp] + H2O <=> Acyl-carrier protein + Hexadecanoic acid (R01706, EC 3.1.2.14). Catalysed by fatty acyl-ACP thioesterase B: 107007182, 107013824.
- Hexadecanoyl-[acp] => Hexadecenoyl-[acyl-carrier protein]. Hexadecanoyl-[acp] + 2 Reduced ferredoxin + Oxygen + 2 H+ <=> Hexadecenoyl-[acyl-carrier protein] + 2 Oxidized ferredoxin + 2 H2O (R08161, EC 1.14.19.2). Catalysed by acyl-[acyl-carrier protein] desaturase: 107003146, 107015175, 107021602, 107021829, 107021885, 107022377, 107023206, 107031287.
- Hexadecenoyl-[acyl-carrier protein] => (9Z)-Hexadecenoic acid. Hexadecenoyl-[acyl-carrier protein] + H2O <=> Acyl-carrier protein + (9Z)-Hexadecenoic acid (R08162, EC 3.1.2.14). Catalysed by fatty acyl-ACP thioesterase A: 107023696.
- Long-chain fatty acid => Long-chain acyl-CoA. ATP + Long-chain fatty acid + CoA <=> AMP + Diphosphate + Long-chain acyl-CoA (R00390, EC 6.2.1.3). Catalysed by long-chain-fatty-acid---CoA ligase: 107002128, 107004496, 107004729, 107005444, 107007730, 107007842, 107025841, 107027345, 107028602, 107029290, 107031114.
- Malonate => Malonyl-CoA. ATP + Malonate + CoA <=> AMP + Diphosphate + Malonyl-CoA (R12300, EC 6.2.1.76, 6.2.1.-). Catalysed by malonyl-CoA/methylmalonyl-CoA synthetase: 107007252.
- Long-chain acyl-[acyl-carrier protein] => Long-chain fatty acid. Long-chain acyl-[acyl-carrier protein] + H2O <=> Acyl-carrier protein + Long-chain fatty acid (R12329, EC 3.1.2.14, 3.1.2.21). Catalysed by fatty acyl-ACP thioesterase B: 107007182, 107013824; fatty acyl-ACP thioesterase A: 107023696.

Other genes on the map
- 107003099: acyl carrier protein 3, mitochondrial [K03955]
- 107015755: acyl carrier protein 2, mitochondrial-like [K03955]
- 107020238: acyl carrier protein 2, mitochondrial-like [K03955]
- 107028606: acyl carrier protein 1, mitochondrial [K03955]

Compounds on the reference map, across all species
Acetyl-CoA; Malonyl-CoA; Palmitoyl-CoA; Acyl-[acyl-carrier protein]; Acyl-carrier protein; Hexadecanoic acid; Malonate; Long-chain fatty acid; 3-Oxoacyl-[acyl-carrier protein]; trans-2,3-Dehydroacyl-[acyl-carrier protein]; (9Z)-Octadecenoic acid; Oleoyl-[acyl-carrier protein]; Malonyl-[acyl-carrier protein]; (3R)-3-Hydroxyacyl-[acyl-carrier protein]; Octadecanoic acid; Decanoic acid; Dodecanoic acid; Long-chain acyl-CoA; Acetyl-[acyl-carrier protein]; Octadecanoyl-[acyl-carrier protein]; cis-Dec-3-enoyl-[acp]; But-2-enoyl-[acyl-carrier protein]; (3R)-3-Hydroxybutanoyl-[acyl-carrier protein]; (3R)-3-Hydroxydecanoyl-[acyl-carrier protein]; (3R)-3-Hydroxyoctanoyl-[acyl-carrier protein]; (3R)-3-Hydroxypalmitoyl-[acyl-carrier protein]; (3R)-3-Hydroxytetradecanoyl-[acyl-carrier protein]; Dodecanoyl-[acyl-carrier protein]; Acetoacetyl-[acp]; Butyryl-[acp]; 3-Oxohexanoyl-[acp]; (3R)-3-Hydroxyhexanoyl-[acyl-carrier protein]; trans-Hex-2-enoyl-[acp]; Hexanoyl-[acp]; 3-Oxooctanoyl-[acp]; trans-Oct-2-enoyl-[acp]; Octanoyl-[acp]; 3-Oxodecanoyl-[acp]; trans-Dec-2-enoyl-[acp]; Decanoyl-[acp]; 3-Oxododecanoyl-[acp]; (3R)-3-Hydroxydodecanoyl-[acyl-carrier protein]; trans-Dodec-2-enoyl-[acp]; 3-Oxotetradecanoyl-[acp]; trans-Tetradec-2-enoyl-[acp]; Tetradecanoyl-[acp]; 3-Oxohexadecanoyl-[acp]; trans-Hexadec-2-enoyl-[acp]; Hexadecanoyl-[acp]; Octanoic acid; Tetradecanoic acid; (9Z)-Hexadecenoic acid; 3-Oxostearoyl-[acp]; (3R)-3-Hydroxyoctadecanoyl-[acyl-carrier protein]; (2E)-Octadecenoyl-[acp]; Hexadecenoyl-[acyl-carrier protein]; Long-chain acyl-[acyl-carrier protein]; n-7 Unsaturated acyl-[acyl-carrier protein]

Modules complete in this genome
- beta-Oxidation, acyl-CoA synthesis (M00086)
- Fatty acid biosynthesis, initiation (M00082)
- Fatty acid biosynthesis, elongation (M00083)

Related pathways
- Citrate cycle (TCA cycle); Fatty acid elongation; Fatty acid degradation; beta-Alanine metabolism; Glycerolipid metabolism; Glycerophospholipid metabolism; Pyruvate metabolism; Lipoic acid metabolism
